A KEGG organism pathway
Organism: Arthrobacter zhangbolii (Prokaryotes > Bacteria > Actinomycetota > Arthrobacter)
Genes are placed on KEGG's reference pathway by orthology. The organism may not use every step.
Only part of this genome's gene assignments is listed here.

Reactions
D-Glucose 1-phosphate => UDP-glucose. UTP + D-Glucose 1-phosphate <=> Diphosphate + UDP-glucose (R00289, EC 2.7.7.9). Catalysed by UTP--glucose-1-phosphate uridylyltransferase: galU (MUK71_12315).
D-Glucuronate <=> D-Fructuronate (R01482, EC 5.3.1.12). Catalysed by glucuronate isomerase: uxaC (MUK71_12485).
D-Galacturonate <=> D-Tagaturonate (R01983, EC 5.3.1.12). Catalysed by glucuronate isomerase: uxaC.
D-Xylose <=> D-Xylulose (R01432, EC 5.3.1.5). Catalysed by xylose isomerase: xylA (MUK71_04050).
5-Dehydro-4-deoxy-D-glucuronate <=> (4S)-4,6-Dihydroxy-2,5-dioxohexanoate (R04383, EC 5.3.1.17). Catalysed by 4-deoxy-L-threo-5-hexosulose-uronate ketol-isomerase: kduI (MUK71_03455).
D-Ribulose 5-phosphate <=> D-Xylulose 5-phosphate (R01529, EC 5.1.3.1). Catalysed by ribulose-phosphate 3-epimerase: rpe (MUK71_07470).
D-Ribulose <=> D-Ribulose 5-phosphate. ATP + D-Ribulose <=> ADP + D-Ribulose 5-phosphate (R01526, EC 2.7.1.16). Catalysed by L-ribulokinase: araB (MUK71_15965).
L-Arabinose <=> L-Ribulose (R01761, EC 5.3.1.4). Catalysed by L-arabinose isomerase: araA (MUK71_15955).
L-Ribulose <=> L-Ribulose 5-phosphate. ATP + L-Ribulose <=> ADP + L-Ribulose 5-phosphate (R02439, EC 2.7.1.16). Catalysed by L-ribulokinase: araB.

This pathway is Pentose and glucuronate interconversions - Arthrobacter zhangbolii.
KEGG pathway azh00040
Class: Metabolism > Carbohydrate metabolism
